OGLUM04G16630 targets
Oryza glumaepatula, PlantRegMap

Method: promoter scan with the factor's binding motif, no further support

Genes with the motif in their promoter (261):
OGLUM01G44880, OGLUM12G09380, OGLUM10G13120, OGLUM01G32000, OGLUM01G21110, OGLUM02G05310, OGLUM04G18680, OGLUM02G29830, OGLUM01G10470, OGLUM04G04650, OGLUM05G17350, OGLUM10G03460, OGLUM12G19780, OGLUM12G19830, OGLUM07G03270, OGLUM10G19950, OGLUM05G19140, OGLUM02G15400, OGLUM10G05290, OGLUM09G05660, OGLUM07G23370, EPlOGLuG00000002860, OGLUM03G07780, OGLUM03G27990, OGLUM01G26330,
OGLUM02G25160, OGLUM11G00770, OGLUM08G24360, OGLUM07G13610, OGLUM08G11710, OGLUM05G17770, OGLUM08G24130, OGLUM08G17880, OGLUM11G11640, OGLUM09G03060, OGLUM08G19800, OGLUM04G13710, OGLUM07G24980, OGLUM09G05820, OGLUM05G15710, OGLUM02G00070, OGLUM03G10310, OGLUM03G34680, OGLUM05G11220, OGLUM04G00120, OGLUM09G16700, OGLUM03G25400, OGLUM09G20590, OGLUM03G34410, OGLUM01G02060,
OGLUM02G02270, OGLUM12G00750, OGLUM12G04200, OGLUM03G23860, OGLUM02G01110, EPlOGLuG00000002325, OGLUM03G10960, OGLUM12G08540, OGLUM02G03010, OGLUM03G16370, OGLUM05G09370, OGLUM07G12400, OGLUM04G04660, OGLUM02G28320, OGLUM10G10060, OGLUM12G14220, OGLUM02G14270, OGLUM06G05760, OGLUM07G10240, OGLUM03G12110, OGLUM11G21100, OGLUM02G18710, OGLUM02G23320, OGLUM02G04840, OGLUM02G06300,
OGLUM05G27590, OGLUM07G09340, OGLUM02G32200, OGLUM10G07580, OGLUM04G08300, EPlOGLuG00000003436, OGLUM09G14180, OGLUM08G20220, OGLUM02G03020, OGLUM09G12760, OGLUM07G18610, OGLUM05G27780, OGLUM06G12820, OGLUM01G41610, OGLUM01G39350, OGLUM03G35240, OGLUM07G06650, OGLUM11G10430, OGLUM10G17980, OGLUM05G13470, OGLUM01G18670, OGLUM07G10330, OGLUM06G07220, OGLUM02G33510, OGLUM06G20380,
EPlOGLuG00000001208, OGLUM08G18580, OGLUM08G13400, OGLUM01G29040, OGLUM03G21120, OGLUM10G05580, OGLUM02G20030, OGLUM04G11980, OGLUM07G21190, OGLUM01G16680, OGLUM11G05100, OGLUM12G07070, OGLUM03G32630, OGLUM12G19470, OGLUM05G04580, OGLUM04G03070, OGLUM12G17710, OGLUM03G32950, OGLUM12G21300, EPlOGLuG00000003165, OGLUM05G11250, OGLUM01G10620, OGLUM03G24310, OGLUM02G03030, OGLUM04G20040,
OGLUM01G07130, OGLUM07G22410, EPlOGLuG00000002196, OGLUM08G21560, OGLUM02G28210, OGLUM10G01140, OGLUM11G11710, OGLUM03G23400, EPlOGLuG00000002973, OGLUM10G16490, OGLUM07G08890, OGLUM06G26680, OGLUM06G21990, OGLUM01G45810, EPlOGLuG00000000788, OGLUM02G27700, OGLUM04G15360, OGLUM06G22850, OGLUM03G34620, OGLUM03G00850, EPlOGLuG00000002777, OGLUM12G12580, OGLUM04G13520, OGLUM01G48590, OGLUM12G02580,
OGLUM01G09460, EPlOGLuG00000000961, OGLUM06G13160, OGLUM12G18400, OGLUM04G20910, OGLUM04G01500, OGLUM03G22310, OGLUM09G16690, EPlOGLuG00000001963, OGLUM01G23350, OGLUM04G01920, EPlOGLuG00000003290, OGLUM11G11360, OGLUM07G10070, EPlOGLuG00000001012, OGLUM08G22980, OGLUM04G17810, OGLUM01G40330, OGLUM01G35940, OGLUM05G26440, OGLUM11G05280, OGLUM02G09080, OGLUM10G15060, OGLUM04G29850, OGLUM10G01620,
OGLUM04G03030, OGLUM01G10940, OGLUM05G18860, OGLUM03G14290, OGLUM02G02050, OGLUM04G15350, EPlOGLuG00000001663, EPlOGLuG00000002736, OGLUM08G06670, OGLUM06G00300, OGLUM11G07880, OGLUM11G12910, OGLUM08G18570, OGLUM07G14580, OGLUM08G00690, OGLUM03G05280, OGLUM02G30290, OGLUM04G06680, OGLUM06G02880, OGLUM01G22360, OGLUM06G24620, OGLUM08G21520, OGLUM03G10600, OGLUM03G01050, OGLUM08G03590,
OGLUM02G32310, OGLUM07G24600, OGLUM02G13850, OGLUM05G01470, OGLUM09G14410, EPlOGLuG00000002656, OGLUM08G11330, OGLUM01G16780, OGLUM08G11620, OGLUM11G05690, OGLUM10G12850, OGLUM03G23580, OGLUM03G35650, OGLUM09G15650, OGLUM10G04550, OGLUM08G20930, OGLUM04G01160, OGLUM04G21060, OGLUM01G18810, OGLUM06G00180, OGLUM02G11320, OGLUM03G31950, OGLUM03G09220, OGLUM11G07990, OGLUM08G01880,
OGLUM02G06630, EPlOGLuG00000000636, OGLUM11G18160, OGLUM05G06680, OGLUM03G14280, OGLUM09G05430, OGLUM02G36620, OGLUM07G00730, OGLUM12G12250, OGLUM11G02590, OGLUM01G44510, OGLUM12G15120, OGLUM10G18440, OGLUM06G14340, OGLUM03G08300, OGLUM06G26880, OGLUM12G06790, OGLUM05G14520, OGLUM06G00470, OGLUM01G06250, OGLUM05G21010, OGLUM05G21910, OGLUM05G16090, OGLUM12G21480, OGLUM10G05120,
OGLUM06G17120, OGLUM12G01870, OGLUM03G34970, OGLUM09G14190, OGLUM01G00930, OGLUM05G20500, EPlOGLuG00000003225, OGLUM04G00450, OGLUM05G29370, OGLUM04G03010, OGLUM09G17710
